Folate Metabolism in Bacillus drentensis FJAT 10044
Subsystem of EMBL GEMs Bacillus drentensis FJAT 10044, a genome-scale metabolic model of Bacillus drentensis FJAT 10044. It holds 10 reactions and 11 genes.
The model file names no subsystems; reactions are grouped by the subsystem or pathway that their identifiers have in BiGG, VMH, KEGG or MetaCyc, so a group may be only a fragment of its pathway.

1. Alkaline phosphatase  Dihydroneopterin (AKP1), EC 3.1.3.1
   2-Amino-4-hydroxy-6-(erythro-1,2,3-trihydroxypropyl)dihydropteridine triphosphate + 3 H2O → Dihydroneopterin + 2 H+ + 3 Phosphate  (cytosol)
   Genes: WP_082797397.1

2. Dihydrofolate reductase (DHFOR2)
   7,8-Dihydrofolate + NADP+ ⇌ NADPH + Folate  (cytosol)
   Genes: A6753_RS18905

3. Glycolaldehyde dehydrogenase (GCALDD), EC 1.2.1.21
   Glycolaldehyde + H2O + NAD+ → Glycolate + 2 H+ + NADH  (cytosol)
   Genes: WP_066252356.1 or A6753_RS22665 or A6753_RS25040

4. 2-amino-4-hydroxy-6-hydroxymethyldihydropteridine diphosphokinase (HPPK)
   ATP + 2 Amino 4 hydroxy 6 hydroxymethyl 7 8 dihydropteridine → AMP + H+ + 2 Amino 4 hydroxy 6 hydroxymethyl 7 8 dihydropteridine diphosphate  (cytosol)
   Genes: folK

5. Dihydropteroate synthase (FOLD3), EC 2.5.1.15
   4-Aminobenzoate + 2 Amino 4 hydroxy 6 hydroxymethyl 7 8 dihydropteridine diphosphate → Dihydropteroate + Diphosphate  (cytosol)
   Genes: folP

6. Methylenetetrahydrofolate dehydrogenase (NADP) (MTHFD), EC 1.5.1.5
   5,10-Methylenetetrahydrofolate + NADP+ ⇌ 5,10-Methenyltetrahydrofolate + NADPH  (cytosol)
   Genes: folD

7. Methenyltetrahydrofolate cyclohydrolase (MTHFC), EC 3.5.4.9
   H2O + 5,10-Methenyltetrahydrofolate ⇌ 10-Formyltetrahydrofolate + H+  (cytosol)
   Genes: A6753_RS19010 or folD

8. Formyltetrahydrofolate deformylase (FTHFD), EC 3.5.1.10
   10-Formyltetrahydrofolate + H2O → Formate + H+ + 5,6,7,8-Tetrahydrofolate  (cytosol)
   Genes: purU

9. Formate-tetrahydrofolate ligase (FTHFLi), EC 6.3.4.3
   ATP + Formate + 5,6,7,8-Tetrahydrofolate → 10-Formyltetrahydrofolate + ADP + Phosphate  (cytosol)
   Genes: A6753_RS19010

10. 5 10 methylenetetrahydrofolatereductase  NADPH (MTHFR3), EC 1.5.1.20
   2 H+ + 5,10-Methylenetetrahydrofolate + NADPH → 5-Methyltetrahydrofolate + NADP+  (cytosol)
   Genes: A6753_RS22895

Genes: WP_082797397.1, A6753_RS18905, folP, purU, A6753_RS19010, WP_066252356.1, A6753_RS22665, A6753_RS25040, folK, folD, A6753_RS22895